EMBL GEMs Pelagirhabdus alkalitolerans S5, a genome-scale metabolic model of Pelagirhabdus alkalitolerans S5: subsystems with one or two reactions
The model file names no subsystems; reactions are grouped by the subsystem or pathway that their identifiers have in BiGG, VMH, KEGG or MetaCyc, so a group may be only a fragment of its pathway.

1. 3-oxoadipyl-CoA thiolase, EC 2.3.1.174
   CoA + 3-Oxoadipyl-CoA => Acetyl-CoA + Succinyl-CoA  (cytosol)
   Genes: WP_090796702.1
Subsystem: Benzoate degradation

1. 5 carboxymethyl 2 hydroxymuconate delta isomerase, EC 5.3.3.10
   5-Carboxymethyl-2-hydroxymuconate => 5-Carboxy-2-oxohept-3-enedioate  (cytosol)
2. 2-hydroxyhepta-2,4-diene-1,7-dioate isomerase
   2-Hydroxyhepta-2-4-dienedioate <=> 2-Oxohept-3-ene-1,7-dioate  (cytosol)
   Genes: WP_090791991.1
Subsystem: Tyrosine metabolism

1. Acyl-CoA dehydrogenase (butanoyl-CoA), EC 1.3.99.2
   Crotonoyl-CoA + H+ + NADH => Butanoyl-CoA + NAD+  (cytosol)
   Genes: WP_090796549.1
Subsystem: Fatty Acid Degradation

1. Acyl CoA dehydrogenase  2 methylbutnoyl CoA, EC 1.3.99.2
   O2 + 2 2-Methylbutanoyl-CoA => 2 H2O + 2 Trans-2-Methylbut-2-enoyl-CoA  (cytosol)
   Genes: WP_090796549.1
Subsystem: Lipids

1. [acyl-carrier-protein] phosphodiesterase, EC 3.1.4.14
   Acyl carrier protein + H2O => Apoprotein + H+ + Pantetheine 4'-phosphate  (cytosol)
   Genes: WP_090794976.1
Subsystem: Vitamins & Cofactor Biosynthesis

1. Acetyl-CoA synthase (propionate), EC 6.2.1.17
   ATP + CoA + Propionate (n-C3:0) => AMP + Propanoyl-CoA + Diphosphate  (cytosol)
   Genes: WP_090796384.1
Subsystem: Propanoate metabolism

1. Acylphosphatase (2), EC 3.6.1.7
   Acetyl phosphate + H2O => Acetate + H+ + Phosphate  (cytosol)
   Genes: WP_090793486.1
Subsystem: Pyruvate Met

1. Adenylate kinase (d form)
   DAMP + DATP <=> 2 DADP  (cytosol)
   Genes: WP_090796772.1
Subsystem: Nucleotides

1. Phosphoribosylaminoimidazole carboxylase  ATP dependent
   5-amino-1-(5-phospho-D-ribosyl)imidazole + ATP + CO2 + H2O => 5-amino-1-(5-phospho-D-ribosyl)imidazole-4-carboxylate + ADP + 2 H+ + Phosphate  (cytosol)
   Genes: WP_090795132.1 and WP_090795133.1
Subsystem: Purine metabolism (De novo)

1. Alcohol dehydrogenase  glycerol  NADP, EC 1.1.1.72
   D-Glyceraldehyde + H+ + NADPH => Glycerol + NADP+  (cytosol)
   Genes: WP_090791494.1 or WP_090796249.1
2. Dihydroxyacetone kinase, EC 2.7.1.29
   ATP + Dihydroxyacetone => ADP + Dihydroxyacetone phosphate + H+  (cytosol)
   Genes: WP_090796122.1 or WP_090797242.1
Subsystem: Glycerolipid metabolism

1. Anthranilate synthase 2, EC 4.1.3.27
   Chorismate + Ammonium => Anthranilate + H+ + H2O + Pyruvate  (cytosol)
   Genes: WP_090791873.1 and WP_090791876.1
Subsystem: Phenylalanine, tyrosine and tryptophan biosynthesis

1. L-arginine transport via ABC system, EC 3.6.3.21
   ATP [cytosol] + H2O [cytosol] + L-Arginine [extracellular space] => ADP [cytosol] + L-Arginine [cytosol] + H+ [cytosol] + Phosphate [cytosol]
   Genes: WP_090796085.1 and WP_090796087.1 and WP_090796089.1
Subsystem: ATP-driven transport

1. Benzoate CoA ligase, EC 6.2.1.25
   ATP + CoA + 4 H+ + Benzoate => AMP + Diphosphate + Benzoyl-CoA  (cytosol)
2. Benzoylsuccinyl-CoA thiolase
   CoA + 4 H+ + O-Succinylbenzoyl-CoA <=> Succinyl-CoA + Benzoyl-CoA  (cytosol)
Subsystem: Aromatic Compound degradation

1. Celluase
   2 H2O + Cellulose (n=6 repeating units) => 3 Cellobiose  (cytosol)
Subsystem: Cellulose Metabolism

1. D amino acid oxidase, EC 1.4.3.3
   D-Alanine + H2O + O2 => Hydrogen peroxide + Ammonium + Pyruvate  (cytosol)
   Genes: WP_090793235.1
Subsystem: Other Amino Acid Metabolism

1. Dihydroneopterin aldolase
   Dihydroneopterin => Glycolaldehyde + 2 Amino 4 hydroxy 6 hydroxymethyl 7 8 dihydropteridine  (cytosol)
   Genes: WP_090796906.1
2. Dihydropteroate synthase
   4-Aminobenzoate + 2 Amino 4 hydroxy 6 hydroxymethyl 7 8 dihydropteridine => Dihydropteroate + H2O  (cytosol)
   Genes: WP_090797022.1
Subsystem: Folate biosynthesis

1. 1,2-Dihydroxy-1,2-dihydrophenylacetyl-CoA Hydratase/Isomerase/Ketothiolase complex
   CoA + 2 H2O + 1,2-Dihydroxy-1,2-dihydrophenylacetyl-CoA => (3S)-3-Hydroxyadipyl-CoA + Acetyl-CoA + H+ + H2  (cytosol)
Subsystem: Phenylacetyl-CoA pathway

1. Dihydropyrimidinase (5,6-dihydrouracil), EC 3.5.2.2
   5,6-dihydrouracil + H2O => H+ + N-Carbamoyl-beta-alanine  (cytosol)
2. B-ureidopropionase, EC 3.5.1.6
   2 H+ + H2O + N-Carbamoyl-beta-alanine => Beta-Alanine + CO2 + Ammonium  (cytosol)
   Genes: WP_090796480.1
Subsystem: Pyrimidine catabolism

1. GTP cyclohydrolase II
   GTP + 3 H2O => Formate + 2 H+ + Diphosphate + 2 5 Diamino 6 hydroxy 4 5 phosphoribosylamino pyrimidine  (cytosol)
   Genes: WP_090795397.1
2. Diaminohydroxyphosphoribosylaminopyrimidine deaminase
   H+ + H2O + 2 5 Diamino 6 hydroxy 4 5 phosphoribosylamino pyrimidine => 5-Amino-6-(5'-phosphoribosylamino)uracil + Ammonium  (cytosol)
   Genes: WP_090795401.1
Subsystem: Riboflavin metabolism

1. Decaprenyl synthase, EC 2.5.1.91
   Farnesyl diphosphate + 7 Isopentenyl diphosphate => 7 Diphosphate + All trans Decaprenyl diphosphate  (cytosol)
2. Undecaprenyl-diphosphate synthase
   Isopentenyl diphosphate + All trans Decaprenyl diphosphate => Diphosphate + Undecaprenyl diphosphate  (cytosol)
   Genes: WP_090793065.1
Subsystem: Polyprenyl Metabolism

1. FAO11
   ATP + 8 CoA + 6 FAD + 7 H2O + Hexadecenoate (n-C16:1) + 7 NAD+ => 8 Acetyl-CoA + AMP + 6 FADH2 + 7 H+ + 7 NADH + Diphosphate  (cytosol)
2. Fatty acid synthase  n C160, EC 2.3.1.85
   3 H+ + Malonyl-CoA + 2 NADPH + Tetradecanoate (n-C14:0) => CO2 + CoA + H2O + Hexadecanoate (n-C16:0) + 2 NADP+  (cytosol)
Subsystem: Fatty Acid Metabolism

1. Fatty acid biosynthesis (n-C18:1)
   2 H+ + Malonyl-[acyl-carrier protein] + NADPH + Palmitoyl-ACP (n-C16:0ACP) => Acyl carrier protein + CO2 + H2O + NADP+ + Cis-octadec-11-enoyl-[acyl-carrier protein] (n-C18:1)  (cytosol)
Subsystem: Fatty acid synthesis

1. D Fructose 1 phosphate D glyceraldehyde 3 phosphate lyase, EC 4.1.2.13
   D-Fructose 1-phosphate <=> Dihydroxyacetone phosphate + D-Glyceraldehyde  (cytosol)
   Genes: WP_090791733.1
Subsystem: Fructose and mannose metabolism

1. Glycine-cleavage complex, EC 1.4.4.2
   Glycine + H+ + Lipoylprotein => CO2 + S Aminomethyldihydrolipoylprotein  (cytosol)
Subsystem: Glycine, serine and threonine metabolism

1. Glycine cleavage complex, EC 2.1.2.10
   5,6,7,8-Tetrahydrofolate + S Aminomethyldihydrolipoylprotein => 5,10-Methylenetetrahydrofolate + Ammonium + Dihydrolipolprotein  (cytosol)
Subsystem: One carbon pool by folate

1. Glutathione peridoxase, EC 1.11.1.9
   2 Reduced glutathione + Hydrogen peroxide => Oxidized glutathione + 2 H2O  (cytosol)
   Genes: WP_090796178.1
2. Glutathione hydralase (periplasmic), EC 3.4.19, 3.4.19.13
   Reduced glutathione + H2O => Cys-Gly + L-Glutamate  (cytosol)
Subsystem: Glutathione metabolism

1. Inositol 2-dehydrogenase, EC 1.1.1.18
   Myo-Inositol + NAD+ => H+ + NADH + 2-Inosose  (cytosol)
   Genes: WP_090792068.1
2. 3-oxoacid CoA-transferase (Succinyl-CoA: acetoacetate), EC 2.8.3.5
   Acetoacetate + Succinyl-CoA => Acetoacetyl-CoA + Succinate  (cytosol)
   Genes: WP_090796698.1
Subsystem: Central Metabolism

1. Potassium transport out via proton antiport
   Potassium [cytosol] + H+ [extracellular space] => H+ [cytosol] + Potassium [extracellular space]
   Genes: WP_090793420.1 or WP_090793422.1 or WP_090793431.1 or WP_090793434.1
Subsystem: Channel-type facilitator

1. Mehler reaction, EC 1.6.3.2
   H+ + NADPH + 0.5 O2 => H2O + NADP+  (cytosol)
   Genes: WP_090795923.1
Subsystem: Photosynthesis

1. Myo Inositol 1 phosphate synthase, EC 5.5.1.4
   D-Glucose 6-phosphate => 1D-myo-Inositol 1-phosphate  (cytosol)
Subsystem: Inositol phosphate metabolism

1. Methylmalonate-semialdehyde dehydrogenase (propanol), EC 1.2.1.87
   CoA + NAD+ + Propanal <=> H+ + NADH + Propanoyl-CoA  (cytosol)
Subsystem: 1 2 Propanediol Catabolism

1. 5,10-methylenetetrahydrofolate reductase (FADH2), EC 1.7.99.5
   FADH2 + H+ + 5,10-Methylenetetrahydrofolate => 5-Methyltetrahydrofolate + FAD  (cytosol)
2. Phosphopantothenate-cysteine ligase, EC 6.3.2.5
   D-4'-Phosphopantothenate + CTP + L-Cysteine => N-((R)-4-Phosphopantothenoyl)-L-cysteine + CDP + H+ + Phosphate  (cytosol)
   Genes: WP_090792857.1
Subsystem: Vitamins and Cofactor Biosynthesis

1. Nucleoside-triphosphatase (ATP), EC 3.6.4.9
   ATP + H2O => ADP + H+ + Phosphate  (cytosol)
   Genes: WP_090792873.1 or WP_090794459.1 or WP_090796916.1
2. ATP maintenance requirement, EC 3.6.1.15, 3.6.1.3, 3.6.1.5
   ATP + H2O => ADP + H+ + Phosphate  (cytosol)
   Genes: none (spontaneous)
Subsystem: Biomass and maintenance functions

1. NTRARz
   Nitrate + Reduced thioredoxin => H2O + Nitrite + Oxidized thioredoxin  (cytosol)
   Genes: WP_090792177.1
Subsystem: Nitrite metabolism

1. Nitrite Reductase (Ubiquinole-8, periplasm)
   3 Ubiquinol-8 [cytosol] + 2 H+ [periplasm] + Nitrite [periplasm] => 3 Ubiquinone-8 [cytosol] + 2 H2O [periplasm] + Ammonium [periplasm]
2. Nitrite Reductase (Menaquinole-8, periplasm)
   3 Menaquinol 8 [cytosol] + 2 H+ [periplasm] + Nitrite [periplasm] => 3 Menaquinone 8 [cytosol] + 2 H2O [periplasm] + Ammonium [periplasm]
Subsystem: Nitrogen metabolism

1. Oxalate decarboxylase, EC 4.1.1.2
   H+ + Oxalate => CO2 + Formate  (cytosol)
Subsystem: Photorespiration/Glyoxylate Degredation

1. Pyruvate dehydrogenase (lipoamide), EC 1.2.4.1
   H+ + Pyruvate + Lipoamide => CO2 + S-Acetyldihydrolipoamide  (cytosol)
2. Pyruvate dehydrogenase (dihydrolipoamide) reversible, EC 2.3.1.12
   CoA + S-Acetyldihydrolipoamide <=> Acetyl-CoA + Dihydrolipoamide  (cytosol)
Subsystem: Gluconeogenesis

1. Pyruvate dehydrogenase (dihydrolipoamide dehydrogenase) reversible, EC 1.8.1.4
   NAD+ + Dihydrolipoamide => H+ + NADH + Lipoamide  (cytosol)
   Genes: WP_090792700.1 or WP_090793819.1
Subsystem: TCA cycle

1. Phenylacetyl-CoA oxygenase/reductase
   H2 + O2 + Phenylacetyl-CoA => 1,2-Dihydroxy-1,2-dihydrophenylacetyl-CoA  (cytosol)
Subsystem: Phenylalanine metabolism

1. Polyphosphate kinase
   ATP + Diphosphate => ADP + Inorganic triphosphate  (cytosol)
   Genes: WP_090795287.1
Subsystem: Respiration

1. Pullulane hydrolysis by alpha-1,6 pullulanase and ?
   399 H2O + Pullulan (n=1200 repeat units, alpha-1,4 and alph-1,6 bounds) => 400 Maltotriose  (extracellular space)
   Genes: WP_090795915.1
Subsystem: Starch metabolism

1. Raffinose hydrolyzing enzyme, EC 3.2.1.26
   H2O + Raffinose => D-Fructose + Melibiose  (cytosol)
   Genes: WP_090795796.1
Subsystem: Raffinose Metabolism

1. Succinyl-coA reductase (NADPH), EC 1.2.1.76
   H+ + NADPH + Succinyl-CoA <=> CoA + NADP+ + Succinic semialdehyde  (cytosol)
Subsystem: Oxidoreduction of electron transfer metabolites

1. Sulfite reductase (menaquinol) periplasmic
   3 Menaquinol 8 [cytosol] + 2 H+ [periplasm] + Sulfite [periplasm] => 3 Menaquinone 8 [cytosol] + 3 H2O [periplasm] + Hydrogen sulfide [periplasm]
2. Thiosulfate Reductase, EC 2.8.1.3
   2 Reduced glutathione + Thiosulfate <=> Oxidized glutathione + Hydrogen sulfide + Sulfite  (cytosol)
Subsystem: Sulfur metabolism

1. Hydrogen peroxide reductase (thioredoxin), EC 1.11.1.16
   Hydrogen peroxide + Reduced thioredoxin => 2 H2O + Oxidized thioredoxin  (cytosol)
   Genes: WP_090793846.1 and WP_090794834.1
Subsystem: Cofactor and Prosthetic Group Metabolism

1. Thiaminase, EC 3.5.99.2
   H2O + Thiamin => 4-Amino-5-hydroxymethyl-2-methylpyrimidine + 4-Methyl-5-(2-hydroxyethyl)-thiazole + H+  (cytosol)
   Genes: WP_090792513.1 or WP_090793392.1
Subsystem: Thiamine metabolism

1. Tryptophan transaminase, EC 2.6.1.27
   2-Oxoglutarate + L-Tryptophan <=> L-Glutamate + Indolepyruvate  (cytosol)
   Genes: WP_090795467.1 or WP_090796185.1
Subsystem: Tryptophan metabolism